Clusters of the STRING functional association network
Organism: Chromobacterium violaceum ATCC 12472
Each line gives the genes, then the name.

CV_RS09590, CV_RS09595, CV_RS09600, CV_RS17145, CV_RS17345 -> Sedolisin domain, and Coenzyme F420 binding
CV_RS11020, nfnB, nemA2, CV_RS17240, CV_RS17245, CV_RS17250, nemA1 -> Mixed, incl. Nitrotoluene degradation, and EfeO-type cupredoxin-like domain
CV_RS05915, CV_RS05920, CV_1209, CV_RS13665, CV_RS13670, CV_RS21450, CV_RS21455 -> Mixed, incl. Acetyltransferase (GNAT) domain, and Haloacid dehalogenase-like hydrolase
CV_RS08470, CV_RS08475, CV_3141, CV_3142, CV_RS15430 -> Mixed, incl. HAD-superfamily hydrolase, subfamily IIB, and Proteolysis
ung, xthA, CV_RS07000, nth, mutY, exoA -> Base excision repair
gcvA, CV_RS00265, CV_RS00625, CV_RS00630, CV_RS01020, CV_RS01405, CV_RS01410, CV_0299, aphB, gcvA-2, CV_RS03390, ptxR, CV_RS03475, CV_RS03730, CV_RS03735, CV_0765, CV_RS04115, CV_RS04780, CV_RS04785, CV_RS05490, CV_RS05570, CV_RS05600, CV_RS07005, CV_RS07290, CV_RS08000, CV_RS08680, gstR, cbl, CV_1831, cynR, CV_RS09185, CV_RS09370, CV_RS10620, CV_RS12465, CV_RS12545, dsdC, CV_RS13260, CV_RS13690, CV_RS13695, CV_RS14385, CV_RS15005, CV_RS15010, CV_RS15435, CV_RS16040, CV_RS16055, CV_RS16215, CV_RS16225, CV_RS16285, CV_RS16795, cysB1, metR, CV_RS17945, CV_RS23950, CV_RS18135, lysR-2, CV_RS20215, CV_RS20360, CV_RS20515, CV_RS21300 -> LysR, substrate-binding
gcvA, CV_RS00265, CV_RS00625, CV_RS00630, CV_RS01020, CV_RS01405, CV_RS01410, CV_0299, aphB, gcvA-2, CV_RS03390, ptxR, CV_RS03475, CV_RS04115, CV_RS04780, CV_RS04785, CV_RS05490, CV_RS05570, CV_RS05600, CV_RS07005, CV_RS07290, CV_RS08000, cbl, CV_1831, cynR, CV_RS09185, CV_RS09370, CV_RS10620, CV_RS12465, CV_RS12545, dsdC, CV_RS13260, CV_RS13690, CV_RS13695, CV_RS14385, CV_RS15005, CV_RS15010, CV_RS15435, CV_RS16040, CV_RS16055, CV_RS16215, CV_RS16225, CV_RS16285, CV_RS16795, cysB1, metR, CV_RS17945, CV_RS23950, CV_RS18135, lysR-2, CV_RS20215, CV_RS20360, CV_RS20515, CV_RS21300 -> LysR, substrate-binding
gcvA, CV_RS00265, CV_RS00625, CV_RS00630, CV_RS01020, aphB, gcvA-2, CV_RS03390, ptxR, CV_RS03475, CV_RS04115, CV_RS05490, CV_RS05570, CV_RS05600, CV_RS07005, CV_RS07290, CV_RS08000, cbl, CV_1831, cynR, CV_RS09185, CV_RS09370, CV_RS10620, CV_RS12465, CV_RS12545, dsdC, CV_RS13260, CV_RS13690, CV_RS13695, CV_RS14385, CV_RS15005, CV_RS15010, CV_RS15435, CV_RS16040, CV_RS16055, CV_RS16215, CV_RS16225, CV_RS16285, CV_RS16795, cysB1, metR, CV_RS17945, CV_RS23950, CV_RS18135, lysR-2, CV_RS20215, CV_RS20360, CV_RS20515, CV_RS21300 -> LysR, substrate-binding
gcvA, CV_RS00265, CV_RS00625, CV_RS00630, CV_RS01020, aphB, gcvA-2, CV_RS03390, ptxR, CV_RS03475, CV_RS04115, CV_RS05490, CV_RS05570, CV_RS05600, CV_RS07005, CV_RS07290, CV_RS08000, cbl, CV_1831, cynR, CV_RS09185, CV_RS09370, CV_RS10620, CV_RS12465, CV_RS12545, dsdC, CV_RS13260, CV_RS14385, CV_RS15435, CV_RS16040, CV_RS16055, CV_RS16215, CV_RS16225, CV_RS16285, CV_RS16795, cysB1, metR, CV_RS18135, lysR-2, CV_RS20215, CV_RS20360, CV_RS20515, CV_RS21300 -> LysR, substrate-binding
gcvA, CV_RS00265, CV_RS01020, aphB, gcvA-2, CV_RS03390, ptxR, CV_RS03475, CV_RS04115, CV_RS05490, CV_RS05570, CV_RS05600, CV_RS07005, CV_RS07290, CV_RS08000, cynR, CV_RS09185, CV_RS09370, CV_RS12465, CV_RS12545, dsdC, CV_RS13260, CV_RS14385, CV_RS15435, CV_RS16040, CV_RS16055, CV_RS16215, CV_RS16225, CV_RS16285, CV_RS16795, cysB1, CV_RS18135, lysR-2, CV_RS20215, CV_RS20360, CV_RS20515, CV_RS21300 -> LysR, substrate-binding
gcvA, CV_RS00265, CV_RS01020, aphB, gcvA-2, CV_RS03390, CV_RS03475, CV_RS04115, CV_RS05490, CV_RS05570, CV_RS07005, CV_RS07290, CV_RS08000, cynR, CV_RS09185, CV_RS12465, CV_RS12545, dsdC, CV_RS13260, CV_RS14385, CV_RS15435, CV_RS16040, CV_RS16055, CV_RS16215, CV_RS16225, CV_RS16285, CV_RS16795, CV_RS18135, lysR-2, CV_RS20215, CV_RS20360, CV_RS20515, CV_RS21300 -> LysR, substrate-binding
CV_RS00265, CV_RS01020, gcvA-2, CV_RS03390, CV_RS03475, CV_RS04115, CV_RS05490, CV_RS05570, CV_RS07005, CV_RS07290, CV_RS08000, CV_RS09185, CV_RS12465, CV_RS12545, dsdC, CV_RS14385, CV_RS15435, CV_RS16040, CV_RS16055, CV_RS16215, CV_RS16225, CV_RS16795, CV_RS18135, lysR-2, CV_RS20215, CV_RS20360, CV_RS20515, CV_RS21300 -> LysR, substrate-binding
CV_RS00265, CV_RS01020, CV_RS03390, CV_RS04115, CV_RS05490, CV_RS05570, CV_RS07290, CV_RS08000, CV_RS09185, CV_RS12465, CV_RS12545, dsdC, CV_RS14385, CV_RS16040, CV_RS16055, CV_RS16225, CV_RS16795, CV_RS18135, lysR-2, CV_RS20215, CV_RS20360 -> LysR, substrate-binding
CV_RS01020, CV_RS03390, CV_RS05570, CV_RS12465, CV_RS12545, dsdC, CV_RS14385, CV_RS16225, CV_RS16795, CV_RS18135, lysR-2, CV_RS20215, CV_RS20360 -> LysR, substrate-binding
CV_RS01020, CV_RS12465, dsdC, CV_RS14385, CV_RS16225, lysR-2, CV_RS20360 -> Transcription regulator HTH, LysR
CV_RS03390, CV_RS05570, CV_RS12545, CV_RS16795, CV_RS18135 -> LysR, substrate-binding
CV_RS00265, CV_RS08000, CV_RS09185, CV_RS16040, CV_RS16055 -> Transcription regulator HTH, LysR
CV_RS03480, CV_RS03485, mmr, CV_RS03495, umuD, umuC -> Mixed, incl. LexA-like, and UmuC domain
CV_RS09820, CV_RS09825, CV_RS09830, CV_RS24440, acpD -> Mixed, incl. Flavodoxin-like fold, and Protein of unknown function DUF3141
minC, minD, minE, oxyR, CV_RS16665 -> Regulation of cell cycle, and NUBPL iron-transfer P-loop NTPase
dnaA, ihfA, hupB1, himD, CV_RS19150 -> Histone-like DNA-binding protein
CV_RS00460, CV_RS00960, CV_RS05650, CV_RS05655, CV_RS05660, CV_RS06925, CV_RS06930, cstA1, CV_RS08155, btsR, CV_RS08165, CV_RS08665, CV_RS08670, CV_RS08675, CV_RS17840, CV_RS17845, CV_RS17850, CV_RS17865 -> Mixed, incl. Histidine kinase, and Programmed cell death
CV_RS00460, CV_RS00960, CV_RS06925, CV_RS06930, cstA1, CV_RS08155, btsR, CV_RS08165, CV_RS08665, CV_RS08670, CV_RS08675 -> Histidine kinase, and LytTr DNA-binding domain
CV_RS00460, CV_RS00960, CV_RS06925, CV_RS06930, btsR, CV_RS08165 -> Histidine kinase, and LytTr DNA-binding domain
CV_RS05650, CV_RS05655, CV_RS05660, CV_RS17840, CV_RS17845, CV_RS17850, CV_RS17865 -> Programmed cell death, and Phosphoglycerate mutase family
CV_RS00865, CV_RS01195, CV_RS21935, CV_RS01670, CV_RS01680, CV_RS02750, CV_RS02780, CV_RS02790, CV_RS02795, CV_0571, CV_RS02800, CV_RS04710, CV_RS05580, CV_1321, CV_RS06460, CV_RS06475, CV_RS06805, CV_RS07085, CV_RS07095, CV_RS08405, CV_RS08410, CV_RS09465, CV_RS09470, CV_RS09990, CV_RS09995, CV_RS10005, CV_RS10010, rnk, CV_RS12380, CV_RS12550, iciA, CV_RS13900, CV_RS13905, CV_RS14470, rhtC, CV_RS16465, greA, leuE, CV_RS19980, CV_RS19990, CV_RS20285 -> Mixed, incl. LysE type translocator, and AsnC-type HTH domain
CV_RS00865, CV_RS01195, CV_RS21935, CV_RS01670, CV_RS01680, CV_RS05580, CV_RS06805, CV_RS07085, CV_RS07095, CV_RS09465, CV_RS09470, CV_RS09990, CV_RS09995, CV_RS10005, CV_RS10010, rnk, CV_RS12380, CV_RS12550, iciA, CV_RS13900, CV_RS13905, CV_RS14470, rhtC, CV_RS16465, greA, leuE, CV_RS19980, CV_RS19990 -> Mixed, incl. LysE type translocator, and EamA domain
CV_RS00865, CV_RS01670, CV_RS01680, CV_RS06805, CV_RS07085, CV_RS07095, CV_RS09465, CV_RS09470, CV_RS09990, CV_RS09995, rnk, CV_RS13900, CV_RS13905, rhtC, greA, leuE, CV_RS19980, CV_RS19990 -> LysE type translocator, and Enzyme binding
CV_RS00865, CV_RS06805, CV_RS07085, CV_RS07095, CV_RS09465, CV_RS09470, CV_RS13900, CV_RS13905, rhtC, CV_RS19980, CV_RS19990 -> LysE type translocator, and AsnC-type HTH domain
CV_RS06805, CV_RS07095, rhtC, CV_RS19980, CV_RS19990 -> LysE type translocator
CV_RS01670, CV_RS01680, rnk, greA, leuE -> Enzyme binding, and Zinc finger, C4 DksA/TraR-type
CV_RS01195, CV_RS21935, CV_RS05580, CV_RS10005, CV_RS10010, CV_RS12380, CV_RS12550, iciA, CV_RS14470, CV_RS16465 -> Mixed, incl. Aromatic amino acid transport, and B3/4 domain
CV_RS05580, CV_RS12380, CV_RS12550, iciA, CV_RS16465 -> Mixed, incl. L-amino acid transmembrane transporter activity, and Aromatic amino acid transport
CV_RS02750, CV_RS02780, CV_RS02790, CV_RS02795, CV_0571, CV_RS02800, CV_RS04710, CV_1321, CV_RS06460, CV_RS06475, CV_RS08405, CV_RS08410, CV_RS20285 -> Mixed, incl. Transcription regulator HTH, AsnC-type, conserved site, and Queuosine salvage
CV_RS02750, CV_RS04710, CV_1321, CV_RS06460, CV_RS06475, CV_RS08405, CV_RS08410 -> Mixed, incl. Transcription regulator HTH, AsnC-type, conserved site, and Carbon-nitrogen hydrolase
CV_RS02780, CV_RS02790, CV_RS02795, CV_0571, CV_RS02800, CV_RS20285 -> Mixed, incl. Queuosine salvage, and dUMP metabolic process
CV_RS00030, CV_RS00035, CV_RS00040, CV_0058, CV_RS00260, CV_RS00270, CV_RS01920, CV_RS02835, CV_RS02840, CV_RS04525, CV_RS04530, CV_RS04535, CV_RS04540, CV_RS05625, CV_1147, CV_RS08180, CV_1669, CV_RS08185, CV_RS08195, CV_RS08200, CV_RS08205, CV_RS08215, CV_1992, CV_RS09735, CV_RS09740, CV_RS09810, CV_RS09815, CV_2652, csaA, CV_RS13015, CV_RS13020, CV_RS13030, CV_2661, CV_2735, CV_RS13415, CV_2737, CV_RS13420, CV_RS13425, CV_RS13430, CV_RS17515, CV_RS17520, CV_RS17525, CV_3547 -> Mostly uncharacterized, incl. DNA modification, and Aromatic compound catabolic process
CV_RS00030, CV_RS00035, CV_RS00040, CV_RS01920, CV_RS02835, CV_RS02840, CV_RS04525, CV_RS04530, CV_RS04535, CV_RS04540, CV_1992, CV_RS09735, CV_RS09740, CV_RS09810, CV_RS09815, CV_2652, csaA, CV_RS13015, CV_RS13020, CV_RS13030, CV_2661, CV_2735, CV_RS13415, CV_2737, CV_RS13420, CV_RS13425, CV_RS13430, CV_RS17515, CV_RS17520, CV_RS17525, CV_3547 -> Mostly uncharacterized, incl. DNA modification, and Peptidase M15C
CV_RS00030, CV_RS00035, CV_RS00040, CV_RS01920, CV_RS04525, CV_RS04530, CV_RS04535, CV_RS04540, CV_RS09810, CV_RS09815, CV_2652, csaA, CV_RS13015, CV_RS13020, CV_RS13030, CV_2661 -> Mostly uncharacterized, incl. DNA modification, and Transglutaminase-like superfamily
CV_RS00030, CV_RS00035, CV_RS00040, CV_RS01920, CV_RS09810, CV_RS09815 -> Mixed, incl. DNA modification, and Transglutaminase-like superfamily
